Fatty acid biosynthesis - Sphingomicrobium maritimum
KEGG pathway smat00061
Organism: Sphingomicrobium maritimum (Prokaryotes > Bacteria > Alphaproteobacteria > Sphingomicrobium)
Derived from the reference map by orthology, which does not show that the pathway is active here.
Only part of this genome's gene assignments is listed here.
Class: Metabolism > Lipid metabolism

Fatty acid biosynthesis, elongation (module M00083, complete in this genome)
(1) Acetyl-[acyl-carrier protein] + Malonyl-[acyl-carrier protein] => Acetoacetyl-[acp]. Acetyl-[acyl-carrier protein] + Malonyl-[acyl-carrier protein] <=> Acetoacetyl-[acp] + CO2 + Acyl-carrier protein (R04355, EC 2.3.1.179). Catalysed by 3-oxoacyl-[acyl-carrier-protein] synthase II: fabF (WJT74_02735).
(2) Acetoacetyl-[acp] <=> (3R)-3-Hydroxybutanoyl-[acyl-carrier protein]. (3R)-3-Hydroxybutanoyl-[acyl-carrier protein] + NADP+ <=> Acetoacetyl-[acp] + NADPH + H+ (R04533, EC 1.1.1.100). Catalysed by 3-oxoacyl-[acyl-carrier protein] reductase: fabG (WJT74_06780).
(3) (3R)-3-Hydroxybutanoyl-[acyl-carrier protein] <=> But-2-enoyl-[acyl-carrier protein]. (3R)-3-Hydroxybutanoyl-[acyl-carrier protein] <=> But-2-enoyl-[acyl-carrier protein] + H2O (R04428, EC 4.2.1.59). Catalysed by 3-hydroxyacyl-[acyl-carrier-protein] dehydratase: fabZ (WJT74_04915).
(4) But-2-enoyl-[acyl-carrier protein] <=> Butyryl-[acp]. Butyryl-[acp] + NAD+ <=> But-2-enoyl-[acyl-carrier protein] + NADH + H+ (R04429, EC 1.3.1.9). Catalysed by enoyl-[acyl-carrier protein] reductase I: fabI (WJT74_00565). Alternatively: Butyryl-[acp] + NADP+ <=> But-2-enoyl-[acyl-carrier protein] + NADPH + H+ (R04430, EC 1.3.1.10). Catalysed by enoyl-[acyl-carrier protein] reductase I: fabI.
(5) Butyryl-[acp] + Malonyl-[acyl-carrier protein] => 3-Oxohexanoyl-[acp]. Butyryl-[acp] + Malonyl-[acyl-carrier protein] <=> 3-Oxohexanoyl-[acp] + CO2 + Acyl-carrier protein (R04952, EC 2.3.1.179). Catalysed by 3-oxoacyl-[acyl-carrier-protein] synthase II: fabF.
(6) 3-Oxohexanoyl-[acp] <=> (3R)-3-Hydroxyhexanoyl-[acyl-carrier protein]. (3R)-3-Hydroxyhexanoyl-[acyl-carrier protein] + NADP+ <=> 3-Oxohexanoyl-[acp] + NADPH + H+ (R04953, EC 1.1.1.100). Catalysed by 3-oxoacyl-[acyl-carrier protein] reductase: fabG.
(7) (3R)-3-Hydroxyhexanoyl-[acyl-carrier protein] <=> trans-Hex-2-enoyl-[acp]. (3R)-3-Hydroxyhexanoyl-[acyl-carrier protein] <=> trans-Hex-2-enoyl-[acp] + H2O (R04954, EC 4.2.1.59). Catalysed by 3-hydroxyacyl-[acyl-carrier-protein] dehydratase: fabZ.
(8) trans-Hex-2-enoyl-[acp] <=> Hexanoyl-[acp]. Hexanoyl-[acp] + NAD+ <=> trans-Hex-2-enoyl-[acp] + NADH + H+ (R04955, EC 1.3.1.9). Catalysed by enoyl-[acyl-carrier protein] reductase I: fabI. Alternatively: Hexanoyl-[acp] + NADP+ <=> trans-Hex-2-enoyl-[acp] + NADPH + H+ (R04956, EC 1.3.1.10). Catalysed by enoyl-[acyl-carrier protein] reductase I: fabI.
(9) Hexanoyl-[acp] + Malonyl-[acyl-carrier protein] => 3-Oxooctanoyl-[acp]. Hexanoyl-[acp] + Malonyl-[acyl-carrier protein] <=> 3-Oxooctanoyl-[acp] + CO2 + Acyl-carrier protein (R04957, EC 2.3.1.179). Catalysed by 3-oxoacyl-[acyl-carrier-protein] synthase II: fabF.
(10) 3-Oxooctanoyl-[acp] <=> (3R)-3-Hydroxyoctanoyl-[acyl-carrier protein]. (3R)-3-Hydroxyoctanoyl-[acyl-carrier protein] + NADP+ <=> 3-Oxooctanoyl-[acp] + NADPH + H+ (R04536, EC 1.1.1.100). Catalysed by 3-oxoacyl-[acyl-carrier protein] reductase: fabG.
(11) (3R)-3-Hydroxyoctanoyl-[acyl-carrier protein] <=> trans-Oct-2-enoyl-[acp]. (3R)-3-Hydroxyoctanoyl-[acyl-carrier protein] <=> trans-Oct-2-enoyl-[acp] + H2O (R04537, EC 4.2.1.59). Catalysed by 3-hydroxyacyl-[acyl-carrier-protein] dehydratase: fabZ.
(12) trans-Oct-2-enoyl-[acp] <=> Octanoyl-[acp]. Octanoyl-[acp] + NAD+ <=> trans-Oct-2-enoyl-[acp] + NADH + H+ (R04958, EC 1.3.1.9). Catalysed by enoyl-[acyl-carrier protein] reductase I: fabI. Alternatively: Octanoyl-[acp] + NADP+ <=> trans-Oct-2-enoyl-[acp] + NADPH + H+ (R04959, EC 1.3.1.10). Catalysed by enoyl-[acyl-carrier protein] reductase I: fabI.
(13) Octanoyl-[acp] + Malonyl-[acyl-carrier protein] => 3-Oxodecanoyl-[acp]. Octanoyl-[acp] + Malonyl-[acyl-carrier protein] <=> 3-Oxodecanoyl-[acp] + CO2 + Acyl-carrier protein (R04960, EC 2.3.1.179). Catalysed by 3-oxoacyl-[acyl-carrier-protein] synthase II: fabF.
(14) 3-Oxodecanoyl-[acp] <=> (3R)-3-Hydroxydecanoyl-[acyl-carrier protein]. (3R)-3-Hydroxydecanoyl-[acyl-carrier protein] + NADP+ <=> 3-Oxodecanoyl-[acp] + NADPH (R04534, EC 1.1.1.100). Catalysed by 3-oxoacyl-[acyl-carrier protein] reductase: fabG.
(15) (3R)-3-Hydroxydecanoyl-[acyl-carrier protein] <=> trans-Dec-2-enoyl-[acp]. (3R)-3-Hydroxydecanoyl-[acyl-carrier protein] <=> trans-Dec-2-enoyl-[acp] + H2O (R04535, EC 4.2.1.59). Catalysed by 3-hydroxyacyl-[acyl-carrier-protein] dehydratase: fabZ.
(16) trans-Dec-2-enoyl-[acp] <=> Decanoyl-[acp]. Decanoyl-[acp] + NAD+ <=> trans-Dec-2-enoyl-[acp] + NADH + H+ (R04961, EC 1.3.1.9). Catalysed by enoyl-[acyl-carrier protein] reductase I: fabI. Alternatively: Decanoyl-[acp] + NADP+ <=> trans-Dec-2-enoyl-[acp] + NADPH + H+ (R04962, EC 1.3.1.10). Catalysed by enoyl-[acyl-carrier protein] reductase I: fabI.
(17) Decanoyl-[acp] + Malonyl-[acyl-carrier protein] => 3-Oxododecanoyl-[acp]. Decanoyl-[acp] + Malonyl-[acyl-carrier protein] <=> 3-Oxododecanoyl-[acp] + CO2 + Acyl-carrier protein (R04963, EC 2.3.1.179). Catalysed by 3-oxoacyl-[acyl-carrier-protein] synthase II: fabF.
(18) 3-Oxododecanoyl-[acp] <=> (3R)-3-Hydroxydodecanoyl-[acyl-carrier protein]. (3R)-3-Hydroxydodecanoyl-[acyl-carrier protein] + NADP+ <=> 3-Oxododecanoyl-[acp] + NADPH + H+ (R04964, EC 1.1.1.100). Catalysed by 3-oxoacyl-[acyl-carrier protein] reductase: fabG.
(19) (3R)-3-Hydroxydodecanoyl-[acyl-carrier protein] <=> trans-Dodec-2-enoyl-[acp]. (3R)-3-Hydroxydodecanoyl-[acyl-carrier protein] <=> trans-Dodec-2-enoyl-[acp] + H2O (R04965, EC 4.2.1.59). Catalysed by 3-hydroxyacyl-[acyl-carrier-protein] dehydratase: fabZ.
(20) trans-Dodec-2-enoyl-[acp] <=> Dodecanoyl-[acyl-carrier protein]. Dodecanoyl-[acyl-carrier protein] + NAD+ <=> trans-Dodec-2-enoyl-[acp] + NADH + H+ (R04724, EC 1.3.1.9). Catalysed by enoyl-[acyl-carrier protein] reductase I: fabI. Alternatively: Dodecanoyl-[acyl-carrier protein] + NADP+ <=> trans-Dodec-2-enoyl-[acp] + NADPH + H+ (R04725, EC 1.3.1.10). Catalysed by enoyl-[acyl-carrier protein] reductase I: fabI.
(21) Dodecanoyl-[acyl-carrier protein] + Malonyl-[acyl-carrier protein] => 3-Oxotetradecanoyl-[acp]. Dodecanoyl-[acyl-carrier protein] + Malonyl-[acyl-carrier protein] <=> 3-Oxotetradecanoyl-[acp] + CO2 + Acyl-carrier protein (R04726, EC 2.3.1.179). Catalysed by 3-oxoacyl-[acyl-carrier-protein] synthase II: fabF.
(22) 3-Oxotetradecanoyl-[acp] <=> (3R)-3-Hydroxytetradecanoyl-[acyl-carrier protein]. (3R)-3-Hydroxytetradecanoyl-[acyl-carrier protein] + NADP+ <=> 3-Oxotetradecanoyl-[acp] + NADPH + H+ (R04566, EC 1.1.1.100). Catalysed by 3-oxoacyl-[acyl-carrier protein] reductase: fabG.
(23) (3R)-3-Hydroxytetradecanoyl-[acyl-carrier protein] <=> trans-Tetradec-2-enoyl-[acp]. (3R)-3-Hydroxytetradecanoyl-[acyl-carrier protein] <=> trans-Tetradec-2-enoyl-[acp] + H2O (R04568, EC 4.2.1.59). Catalysed by 3-hydroxyacyl-[acyl-carrier-protein] dehydratase: fabZ.
(24) trans-Tetradec-2-enoyl-[acp] <=> Tetradecanoyl-[acp]. Tetradecanoyl-[acp] + NAD+ <=> trans-Tetradec-2-enoyl-[acp] + NADH + H+ (R04966, EC 1.3.1.9). Catalysed by enoyl-[acyl-carrier protein] reductase I: fabI. Alternatively: Tetradecanoyl-[acp] + NADP+ <=> trans-Tetradec-2-enoyl-[acp] + NADPH + H+ (R04967, EC 1.3.1.10). Catalysed by enoyl-[acyl-carrier protein] reductase I: fabI.
(25) Tetradecanoyl-[acp] + Malonyl-[acyl-carrier protein] => 3-Oxohexadecanoyl-[acp]. Tetradecanoyl-[acp] + Malonyl-[acyl-carrier protein] <=> 3-Oxohexadecanoyl-[acp] + CO2 + Acyl-carrier protein (R04968, EC 2.3.1.179). Catalysed by 3-oxoacyl-[acyl-carrier-protein] synthase II: fabF.
(26) 3-Oxohexadecanoyl-[acp] <=> (3R)-3-Hydroxypalmitoyl-[acyl-carrier protein]. (3R)-3-Hydroxypalmitoyl-[acyl-carrier protein] + NADP+ <=> 3-Oxohexadecanoyl-[acp] + NADPH + H+ (R04543, EC 1.1.1.100). Catalysed by 3-oxoacyl-[acyl-carrier protein] reductase: fabG.
(27) (3R)-3-Hydroxypalmitoyl-[acyl-carrier protein] <=> trans-Hexadec-2-enoyl-[acp]. (3R)-3-Hydroxypalmitoyl-[acyl-carrier protein] <=> trans-Hexadec-2-enoyl-[acp] + H2O (R04544, EC 4.2.1.59). Catalysed by 3-hydroxyacyl-[acyl-carrier-protein] dehydratase: fabZ.
(28) trans-Hexadec-2-enoyl-[acp] <=> Hexadecanoyl-[acp]. Hexadecanoyl-[acp] + NAD+ <=> trans-Hexadec-2-enoyl-[acp] + NADH + H+ (R04969, EC 1.3.1.9). Catalysed by enoyl-[acyl-carrier protein] reductase I: fabI. Alternatively: Hexadecanoyl-[acp] + NADP+ <=> trans-Hexadec-2-enoyl-[acp] + NADPH + H+ (R04970, EC 1.3.1.10). Catalysed by enoyl-[acyl-carrier protein] reductase I: fabI.

Further reactions
* Acetyl-CoA <=> Malonyl-CoA. ATP + Acetyl-CoA + HCO3- <=> ADP + Orthophosphate + Malonyl-CoA (R00742, EC 6.4.1.2). Catalysed by acetyl-CoA carboxylase, biotin carboxylase subunit: accC (WJT74_07460); acetyl-CoA carboxylase carboxyl transferase subunit beta: accD (WJT74_07125); acetyl-CoA carboxylase biotin carboxyl carrier protein: accB (WJT74_07455).
* Malonyl-CoA => Malonyl-[acyl-carrier protein]. Malonyl-CoA + Acyl-carrier protein <=> CoA + Malonyl-[acyl-carrier protein] (R01626, EC 2.3.1.39). Catalysed by [acyl-carrier-protein] S-malonyltransferase: fabD (WJT74_06785).
* Hexadecanoic acid => Palmitoyl-CoA. ATP + Hexadecanoic acid + CoA <=> AMP + Palmitoyl-CoA + Diphosphate (R01280, EC 6.2.1.3). Catalysed by long-chain-fatty-acid---CoA ligase: WJT74_10155.
* Acyl-[acyl-carrier protein] + Malonyl-[acyl-carrier protein] => 3-Oxoacyl-[acyl-carrier protein]. Acyl-[acyl-carrier protein] + Malonyl-[acyl-carrier protein] <=> 3-Oxoacyl-[acyl-carrier protein] + CO2 + Acyl-carrier protein (R02768, EC 2.3.1.179). Catalysed by 3-oxoacyl-[acyl-carrier-protein] synthase II: fabF.
* 3-Oxoacyl-[acyl-carrier protein] <=> (3R)-3-Hydroxyacyl-[acyl-carrier protein]. (3R)-3-Hydroxyacyl-[acyl-carrier protein] + NADP+ <=> 3-Oxoacyl-[acyl-carrier protein] + NADPH + H+ (R02767, EC 1.1.1.100). Catalysed by 3-oxoacyl-[acyl-carrier protein] reductase: fabG.
* (3R)-3-Hydroxyacyl-[acyl-carrier protein] <=> trans-2,3-Dehydroacyl-[acyl-carrier protein]. (3R)-3-Hydroxyacyl-[acyl-carrier protein] <=> trans-2,3-Dehydroacyl-[acyl-carrier protein] + H2O (R10208, EC 4.2.1.59). Catalysed by 3-hydroxyacyl-[acyl-carrier-protein] dehydratase: fabZ.
* trans-2,3-Dehydroacyl-[acyl-carrier protein] <=> Acyl-[acyl-carrier protein]. Acyl-[acyl-carrier protein] + NAD+ <=> trans-2,3-Dehydroacyl-[acyl-carrier protein] + NADH + H+ (R01403, EC 1.3.1.9). Catalysed by enoyl-[acyl-carrier protein] reductase I: fabI.
* trans-2,3-Dehydroacyl-[acyl-carrier protein] <=> Acyl-[acyl-carrier protein]. Acyl-[acyl-carrier protein] + NADP+ <=> trans-2,3-Dehydroacyl-[acyl-carrier protein] + NADPH + H+ (R01404, EC 1.3.1.10). Catalysed by enoyl-[acyl-carrier protein] reductase I: fabI.
* Hexadecanoyl-[acp] + Malonyl-[acyl-carrier protein] => 3-Oxostearoyl-[acp]. Hexadecanoyl-[acp] + Malonyl-[acyl-carrier protein] <=> 3-Oxostearoyl-[acp] + Acyl-carrier protein + CO2 (R07762, EC 2.3.1.179). Catalysed by 3-oxoacyl-[acyl-carrier-protein] synthase II: fabF.
* 3-Oxostearoyl-[acp] <=> (3R)-3-Hydroxyoctadecanoyl-[acyl-carrier protein]. 3-Oxostearoyl-[acp] + NADPH + H+ <=> (3R)-3-Hydroxyoctadecanoyl-[acyl-carrier protein] + NADP+ (R07763, EC 1.1.1.100). Catalysed by 3-oxoacyl-[acyl-carrier protein] reductase: fabG.
* (3R)-3-Hydroxyoctadecanoyl-[acyl-carrier protein] <=> (2E)-Octadecenoyl-[acp]. (3R)-3-Hydroxyoctadecanoyl-[acyl-carrier protein] <=> (2E)-Octadecenoyl-[acp] + H2O (R07764, EC 2.3.1.-, 4.2.1.-). Catalysed by 3-hydroxyacyl-[acyl-carrier-protein] dehydratase: fabZ.
* (2E)-Octadecenoyl-[acp] <=> Octadecanoyl-[acyl-carrier protein]. (2E)-Octadecenoyl-[acp] + NADH + H+ <=> Octadecanoyl-[acyl-carrier protein] + NAD+ (R07765, EC 1.3.1.9). Catalysed by enoyl-[acyl-carrier protein] reductase I: fabI.
* Long-chain fatty acid => Long-chain acyl-CoA. ATP + Long-chain fatty acid + CoA <=> AMP + Diphosphate + Long-chain acyl-CoA (R00390, EC 6.2.1.3). Catalysed by long-chain-fatty-acid---CoA ligase: WJT74_10155.

Modules complete in this genome
* beta-Oxidation, acyl-CoA synthesis (M00086)
* Fatty acid biosynthesis, elongation (M00083)
